# Aminoacyl-tRNA biosynthesis - Citrobacter portucalensis
KEGG pathway cpot00970
Organism: Citrobacter portucalensis (Prokaryotes > Bacteria > Enterobacteria > Citrobacter)
Projected from a reference pathway through KEGG orthologs, so not all of it need apply to this organism.
Class: Genetic Information Processing > Translation

## Reactions
- L-Tyrosine => L-Tyrosyl-tRNA(Tyr). ATP + L-Tyrosine + tRNA(Tyr) <=> AMP + Diphosphate + L-Tyrosyl-tRNA(Tyr) (R02918, EC 6.1.1.1). Catalysed by tyrosyl-tRNA synthetase: tyrS (FOB25_00490).
- L-Alanine => L-Alanyl-tRNA. ATP + L-Alanine + tRNA(Ala) <=> AMP + Diphosphate + L-Alanyl-tRNA (R03038, EC 6.1.1.7). Catalysed by alanyl-tRNA synthetase: FOB25_07495, alaS (FOB25_16795).
- L-Arginine => L-Arginyl-tRNA(Arg). ATP + L-Arginine + tRNA(Arg) <=> AMP + Diphosphate + L-Arginyl-tRNA(Arg) (R03646, EC 6.1.1.19). Catalysed by arginyl-tRNA synthetase: argS (FOB25_21420).
- L-Asparagine => L-Asparaginyl-tRNA(Asn). ATP + L-Asparagine + tRNA(Asn) <=> AMP + Diphosphate + L-Asparaginyl-tRNA(Asn) (R03648, EC 6.1.1.22). Catalysed by asparaginyl-tRNA synthetase: asnS (FOB25_03095).
- L-Cysteine => L-Cysteinyl-tRNA(Cys). ATP + L-Cysteine + tRNA(Cys) <=> AMP + Diphosphate + L-Cysteinyl-tRNA(Cys) (R03650, EC 6.1.1.16). Catalysed by cysteinyl-tRNA synthetase: cysS (FOB25_05165).
- L-Glutamine => Glutaminyl-tRNA. ATP + L-Glutamine + tRNA(Gln) <=> AMP + Diphosphate + Glutaminyl-tRNA (R03652, EC 6.1.1.18). Catalysed by glutaminyl-tRNA synthetase: glnS (FOB25_04350).
- Glycine => Glycyl-tRNA(Gly). ATP + Glycine + tRNA(Gly) <=> AMP + Diphosphate + Glycyl-tRNA(Gly) (R03654, EC 6.1.1.14). Catalysed by glycyl-tRNA synthetase alpha chain: glyQ (FOB25_12210); glycyl-tRNA synthetase beta chain: glyS (FOB25_12215).
- L-Histidine => L-Histidyl-tRNA(His). ATP + L-Histidine + tRNA(His) <=> AMP + Diphosphate + L-Histidyl-tRNA(His) (R03655, EC 6.1.1.21). Catalysed by histidyl-tRNA synthetase: hisS (FOB25_17925).
- L-Isoleucine => L-Isoleucyl-tRNA(Ile). ATP + L-Isoleucine + tRNA(Ile) <=> AMP + Diphosphate + L-Isoleucyl-tRNA(Ile) (R03656, EC 6.1.1.5). Catalysed by isoleucyl-tRNA synthetase: ileS (FOB25_07525).
- L-Leucine => L-Leucyl-tRNA. ATP + L-Leucine + tRNA(Leu) <=> AMP + Diphosphate + L-Leucyl-tRNA (R03657, EC 6.1.1.4). Catalysed by leucyl-tRNA synthetase: leuS (FOB25_04490).
- L-Lysine => L-Lysyl-tRNA. ATP + L-Lysine + tRNA(Lys) <=> AMP + Diphosphate + L-Lysyl-tRNA (R03658, EC 6.1.1.6). Catalysed by lysyl-tRNA synthetase, class II: lysS (FOB25_15810).
- L-Methionine => L-Methionyl-tRNA. ATP + L-Methionine + tRNA(Met) <=> AMP + Diphosphate + L-Methionyl-tRNA (R03659, EC 6.1.1.10). Catalysed by methionyl-tRNA synthetase: metG (FOB25_19615).
- L-Methionyl-tRNA + 10-Formyltetrahydrofolate <=> Tetrahydrofolate + N-Formylmethionyl-tRNA (R03940, EC 2.1.2.9). Catalysed by methionyl-tRNA formyltransferase: FOB25_13535.
- L-Phenylalanine => L-Phenylalanyl-tRNA(Phe). ATP + L-Phenylalanine + tRNA(Phe) <=> AMP + Diphosphate + L-Phenylalanyl-tRNA(Phe) (R03660, EC 6.1.1.20). Catalysed by phenylalanyl-tRNA synthetase alpha chain: pheS (FOB25_01245); phenylalanyl-tRNA synthetase beta chain: pheT (FOB25_01240).
- L-Proline => L-Prolyl-tRNA(Pro). ATP + L-Proline + tRNA(Pro) <=> AMP + Diphosphate + L-Prolyl-tRNA(Pro) (R03661, EC 6.1.1.15). Catalysed by prolyl-tRNA synthetase: proS (FOB25_06620).
- L-Serine => L-Seryl-tRNA(Ser). ATP + L-Serine + tRNA(Ser) <=> AMP + Diphosphate + L-Seryl-tRNA(Ser) (R03662, EC 6.1.1.11). Catalysed by seryl-tRNA synthetase: serS (FOB25_03275).
- L-Threonine => L-Threonyl-tRNA(Thr). ATP + L-Threonine + tRNA(Thr) <=> AMP + Diphosphate + L-Threonyl-tRNA(Thr) (R03663, EC 6.1.1.3). Catalysed by threonyl-tRNA synthetase: thrS (FOB25_01270).
- L-Tryptophan => L-Tryptophanyl-tRNA(Trp). ATP + L-Tryptophan + tRNA(Trp) <=> AMP + Diphosphate + L-Tryptophanyl-tRNA(Trp) (R03664, EC 6.1.1.2). Catalysed by tryptophanyl-tRNA synthetase: trpS (FOB25_00685), trpS (FOB25_13120).
- L-Valine => L-Valyl-tRNA(Val). ATP + L-Valine + tRNA(Val) <=> AMP + Diphosphate + L-Valyl-tRNA(Val) (R03665, EC 6.1.1.9). Catalysed by valyl-tRNA synthetase: FOB25_08480.
- L-Aspartate => L-Aspartyl-tRNA(Asp). tRNA(Asp) + L-Aspartate + ATP <=> L-Aspartyl-tRNA(Asp) + Diphosphate + AMP (R05577, EC 6.1.1.12). Catalysed by aspartyl-tRNA synthetase: aspS (FOB25_21465).
- L-Glutamate => L-Glutamyl-tRNA(Glu). tRNA(Glu) + L-Glutamate + ATP <=> L-Glutamyl-tRNA(Glu) + Diphosphate + AMP (R05578, EC 6.1.1.17). Catalysed by glutamyl-tRNA synthetase: gltX (FOB25_18450).
- L-Serine => L-Seryl-tRNA(Sec). ATP + L-Serine + tRNA(Sec) <=> AMP + Diphosphate + L-Seryl-tRNA(Sec) (R08218, EC 6.1.1.11). Catalysed by seryl-tRNA synthetase: serS.
- L-Seryl-tRNA(Sec) => L-Selenocysteinyl-tRNA(Sec). L-Seryl-tRNA(Sec) + Selenophosphoric acid <=> L-Selenocysteinyl-tRNA(Sec) + Orthophosphate (R08219, EC 2.9.1.1). Catalysed by L-seryl-tRNA(Ser) seleniumtransferase: FOB25_08600, FOB25_12105.

## Other genes on the map
- FOB25_00790: tRNA Val [K14237]
- FOB25_00795: tRNA Val [K14237]
- FOB25_02030: tRNA Asn [K14220]
- FOB25_02040: tRNA Asn [K14220]
- FOB25_02265: tRNA Asn [K14220]
- FOB25_02725: tRNA Ser [K14233]
- FOB25_02905: tRNA Ser [K14233]
- FOB25_03345: tRNA Ser [K14233]
- FOB25_03920: tRNA Lys [K14229]
- FOB25_03925: tRNA Lys [K14229]
- FOB25_03930: tRNA Lys [K14229]
- FOB25_03935: tRNA Val [K14237]
- FOB25_03940: tRNA Lys [K14229]
- FOB25_04390: tRNA Met [K14230]
- FOB25_04395: tRNA Leu [K14228]
- FOB25_04400: tRNA Gln [K14223]
- FOB25_04405: tRNA Gln [K14223]
- FOB25_04410: tRNA Met [K14230]
- FOB25_04415: tRNA Gln [K14223]
- FOB25_04420: tRNA Gln [K14223]
- FOB25_05095: tRNA Arg [K14219]
- FOB25_06340: tRNA Thr [K14234]
- FOB25_06510: tRNA Asp [K14221]
- FOB25_06565: tRNA Asp [K14221]
- FOB25_06580: tRNA Glu [K14224]
- FOB25_07795: tRNA Leu [K14228]
- FOB25_07800: tRNA Leu [K14228]
- FOB25_07805: tRNA Leu [K14228]
- FOB25_08445: tRNA Leu [K14228]
- FOB25_08960: tRNA Gly [K14225]
- FOB25_08965: tRNA Gly [K14225]
- FOB25_08970: tRNA Gly [K14225]
- FOB25_09130: tRNA Phe [K14231]
- FOB25_09895: tRNA Glu [K14224]
- FOB25_10055: tRNA Thr [K14234]
- FOB25_10060: tRNA Gly [K14225]
- FOB25_10065: tRNA Tyr [K14236]
- FOB25_10070: tRNA Thr [K14234]
- FOB25_10105: tRNA Ala [K14218]
- FOB25_10110: tRNA Ile [K14227]
- FOB25_10745: tRNA Ala [K14218]
- FOB25_10750: tRNA Ile [K14227]
- FOB25_10990: tRNA Pro [K14232]
- FOB25_10995: tRNA Leu [K14228]
- FOB25_11000: tRNA His [K14226]
- FOB25_11005: tRNA Arg [K14219]
- FOB25_11170: tRNA Trp [K14235]
- FOB25_11175: tRNA Asp [K14221]
- FOB25_11190: tRNA Glu [K14224]
- FOB25_11775: tRNA Sec [K14238]
- FOB25_12300: tRNA Pro [K14232]
- FOB25_13585: tRNA Ile [K14227]
- FOB25_13590: tRNA Ala [K14218]
- FOB25_13605: tRNA Thr [K14234]
- FOB25_14095: tRNA Leu [K14228]
- FOB25_14105: tRNA Met [K14230]
- FOB25_14835: tRNA Met [K14230]
- FOB25_15430: tRNA Phe [K14231]
- FOB25_15825: tRNA Gly [K14225]
- FOB25_16105: tRNA Met [K14230]
- FOB25_16110: tRNA Met [K14230]
- FOB25_16115: tRNA Met [K14230]
- FOB25_16805: tRNA Ser [K14233]
- FOB25_16810: tRNA Arg [K14219]
- FOB25_16815: tRNA Arg [K14219]
- FOB25_16820: tRNA Arg [K14219]
- FOB25_16825: tRNA Arg [K14219]
- FOB25_17505: tRNA Glu [K14224]
- FOB25_18430: tRNA Lys [K14229]
- FOB25_18435: tRNA Val [K14237]
- FOB25_18440: tRNA Val [K14237]
- FOB25_18445: tRNA Val [K14237]
- FOB25_18465: tRNA Ala [K14218]
- FOB25_18470: tRNA Ala [K14218]
- FOB25_18595: tRNA Arg [K14219]
- FOB25_19230: tRNA Pro [K14232]
- FOB25_20670: tRNA Asn [K14220]
- FOB25_20680: tRNA Ser [K14233]
- FOB25_20905: tRNA Gly [K14225]
- FOB25_20910: tRNA Cys [K14222]
- FOB25_20915: tRNA Leu [K14228]
- FOB25_20945: tRNA Arg [K14219]
- FOB25_22235: tRNA Tyr [K14236]
- FOB25_22245: tRNA Tyr [K14236]

## Compounds on the reference map, across all species
L-Glutamate; Glycine; L-Alanine; L-Lysine; L-Aspartate; L-Arginine; L-Glutamine; L-Serine; L-Methionine; L-Tryptophan; L-Phenylalanine; L-Tyrosine; L-Cysteine; Tetrahydrofolate; L-Leucine; L-Histidine; L-Proline; L-Asparagine; L-Valine; L-Threonine; 10-Formyltetrahydrofolate; L-Isoleucine; L-Alanyl-tRNA; O-Phospho-L-serine; L-Lysyl-tRNA; L-Leucyl-tRNA; L-Arginyl-tRNA(Arg); Glutaminyl-tRNA; Glycyl-tRNA(Gly); L-Methionyl-tRNA; L-Seryl-tRNA(Ser); L-Valyl-tRNA(Val); L-Prolyl-tRNA(Pro); L-Tyrosyl-tRNA(Tyr); L-Aspartyl-tRNA(Asp); L-Glutamyl-tRNA(Glu); L-Histidyl-tRNA(His); L-Threonyl-tRNA(Thr); L-Cysteinyl-tRNA(Cys); L-Isoleucyl-tRNA(Ile); N-Formylmethionyl-tRNA; L-Asparaginyl-tRNA(Asn); L-Phenylalanyl-tRNA(Phe); L-Tryptophanyl-tRNA(Trp); L-Glutamyl-tRNA(Gln); L-Aspartyl-tRNA(Asn); L-Seryl-tRNA(Sec); L-Selenocysteinyl-tRNA(Sec); L-Pyrrolysine; O-Phosphoseryl-tRNA(Sec); O-Phosphoseryl-tRNA(Cys); L-Pyrrolysyl-tRNA(Pyl)

## Related pathways
- Alanine, aspartate and glutamate metabolism; Glycine, serine and threonine metabolism; Cysteine and methionine metabolism; Valine, leucine and isoleucine biosynthesis; Lysine biosynthesis; Arginine and proline metabolism; Histidine metabolism; Tryptophan metabolism; Phenylalanine, tyrosine and tryptophan biosynthesis
